Amino sugar and nucleotide sugar metabolism - Aeromicrobium yanjiei
KEGG pathway aef00520
Organism: Aeromicrobium yanjiei (Prokaryotes > Bacteria > Actinomycetota > Aeromicrobium)
The steps and any description are KEGG's general ones. This genome's genes are matched to them by orthology.
Class: Metabolism > Glycan biosynthesis and metabolism

## UDP-MurNAc biosynthesis, Fru-6P => UDP-MurNAc (module M00995, complete in this genome)
Step 1: D-Fructose 6-phosphate => D-Glucosamine 6-phosphate. L-Glutamine + D-Fructose 6-phosphate <=> L-Glutamate + D-Glucosamine 6-phosphate (R00768, EC 2.6.1.16). Catalysed by glutamine---fructose-6-phosphate transaminase (isomerizing): glmS (GEV26_14770).
Step 2: D-Glucosamine 6-phosphate <=> alpha-D-Glucosamine 1-phosphate. alpha-D-Glucosamine 1-phosphate <=> D-Glucosamine 6-phosphate (R02060, EC 5.4.2.10). Catalysed by phosphoglucosamine mutase: GEV26_14800.
Step 3: alpha-D-Glucosamine 1-phosphate => N-Acetyl-alpha-D-glucosamine 1-phosphate. Acetyl-CoA + alpha-D-Glucosamine 1-phosphate <=> CoA + N-Acetyl-alpha-D-glucosamine 1-phosphate (R05332, EC 2.3.1.157). Catalysed by bifunctional UDP-N-acetylglucosamine pyrophosphorylase / glucosamine-1-phosphate N-acetyltransferase: glmU (GEV26_13890).
Step 4: N-Acetyl-alpha-D-glucosamine 1-phosphate => UDP-N-acetyl-alpha-D-glucosamine. UTP + N-Acetyl-alpha-D-glucosamine 1-phosphate <=> Diphosphate + UDP-N-acetyl-alpha-D-glucosamine (R00416, EC 2.7.7.23). Catalysed by bifunctional UDP-N-acetylglucosamine pyrophosphorylase / glucosamine-1-phosphate N-acetyltransferase: glmU.
Step 5: UDP-N-acetyl-alpha-D-glucosamine => UDP-N-acetyl-3-(1-carboxyvinyl)-D-glucosamine. Phosphoenolpyruvate + UDP-N-acetyl-alpha-D-glucosamine <=> UDP-N-acetyl-3-(1-carboxyvinyl)-D-glucosamine + Orthophosphate (R00660, EC 2.5.1.7). Catalysed by UDP-N-acetylglucosamine 1-carboxyvinyltransferase: GEV26_08820.
Step 6: UDP-N-acetyl-3-(1-carboxyvinyl)-D-glucosamine => UDP-N-acetylmuramate. UDP-N-acetylmuramate + NAD+ <=> UDP-N-acetyl-3-(1-carboxyvinyl)-D-glucosamine + NADH + H+ (R03191, EC 1.3.1.98). Catalysed by UDP-N-acetylmuramate dehydrogenase: GEV26_15205. Alternatively: UDP-N-acetylmuramate + NADP+ <=> UDP-N-acetyl-3-(1-carboxyvinyl)-D-glucosamine + NADPH + H+ (R03192, EC 1.3.1.98). Catalysed by UDP-N-acetylmuramate dehydrogenase: GEV26_15205.

## GDP-Man biosynthesis, Fru-6P => GDP-Man (module M01000, complete in this genome)
Step 1: D-Fructose 6-phosphate <=> D-Mannose 6-phosphate. D-Mannose 6-phosphate <=> D-Fructose 6-phosphate (R00772, EC 5.3.1.8). Catalysed by mannose-6-phosphate isomerase: manA (GEV26_02725).
Step 2: D-Mannose 6-phosphate <=> D-Mannose 1-phosphate (R01818, EC 5.4.2.8). Catalysed by phosphomannomutase: GEV26_03370, GEV26_12905.
Step 3: D-Mannose 1-phosphate <=> GDP-mannose. GTP + D-Mannose 1-phosphate <=> Diphosphate + GDP-mannose (R00885, EC 2.7.7.13). Catalysed by mannose-1-phosphate guanylyltransferase: GEV26_02730.

## UDP-Galf biosynthesis, UDP-Glc => UDP-Galf (module M01004, complete in this genome)
Step 1: UDP-glucose <=> UDP-alpha-D-galactose (R00291, EC 5.1.3.2). Catalysed by UDP-glucose 4-epimerase: GEV26_13715, GEV26_15890, GEV26_12550, galE (GEV26_11090).
Step 2: UDP-alpha-D-galactose <=> UDP-alpha-D-galactofuranose (R00505, EC 5.4.99.9). Catalysed by UDP-galactopyranose mutase: glf (GEV26_05525).

## UDP-Glc biosynthesis, Glc => UDP-Glc (module M00549, partly present)
Step 1: alpha-D-Glucose => alpha-D-Glucose 6-phosphate. ATP + alpha-D-Glucose <=> ADP + alpha-D-Glucose 6-phosphate (R01786, EC 2.7.1.2). Catalysed by glucokinase: GEV26_06780, GEV26_06785.
Step 2: alpha-D-Glucose 6-phosphate <=> D-Glucose 1-phosphate. Reaction R00959. No gene is listed for this step.
Step 3: D-Glucose 1-phosphate <=> UDP-glucose. UTP + D-Glucose 1-phosphate <=> Diphosphate + UDP-glucose (R00289, EC 2.7.7.9). Catalysed by UTP--glucose-1-phosphate uridylyltransferase: GEV26_14065.

## Further reactions
  UDP-glucose => UDP-glucuronate. UDP-glucose + H2O + 2 NAD+ <=> UDP-glucuronate + 2 NADH + 2 H+ (R00286, EC 1.1.1.22). Catalysed by UDPglucose 6-dehydrogenase: GEV26_00780.
  alpha-D-Galactose => alpha-D-Galactose 1-phosphate. ATP + alpha-D-Galactose <=> ADP + alpha-D-Galactose 1-phosphate (R01092, EC 2.7.1.6). Catalysed by galactokinase: galK (GEV26_03210).
  UDP-N-acetyl-alpha-D-glucosamine <=> UDP-N-acetyl-D-mannosamine (R00420, EC 5.1.3.14). Catalysed by UDP-N-acetylglucosamine 2-epimerase (non-hydrolysing): GEV26_13780.
  Chitin => N-Acetyl-D-glucosamine. Chitin + H2O <=> N-Acetyl-D-glucosamine + Chitin (R01206, EC 3.2.1.14). Catalysed by chitinase: GEV26_12630, GEV26_02575.
  Chitin => Chitobiose. Chitin + H2O <=> Chitobiose + Chitin (R02334, EC 3.2.1.14). Catalysed by chitinase: GEV26_12630, GEV26_02575.
  Chitobiose => N-Acetyl-D-glucosamine. Chitobiose + H2O <=> 2 N-Acetyl-D-glucosamine (R00022, EC 3.2.1.52). Catalysed by beta-N-acetylhexosaminidase: GEV26_14705.
  alpha-D-Glucose 6-phosphate <=> beta-D-Fructose 6-phosphate (R02740, EC 5.3.1.9). Catalysed by glucose-6-phosphate isomerase: GEV26_07920.
  alpha-D-Glucose 6-phosphate <=> D-Fructose 6-phosphate (R13199, EC 5.3.1.9). Catalysed by glucose-6-phosphate isomerase: GEV26_07920.
  UDP-L-arabinose <=> UDP-L-arabinofuranose (R09009, EC 5.4.99.9). Catalysed by UDP-galactopyranose mutase: glf.
  D-Fructose => D-Fructose 6-phosphate. ATP + D-Fructose <=> ADP + D-Fructose 6-phosphate (R00760, EC 2.7.1.4). Catalysed by fructokinase: GEV26_16845.

## Other genes on the map
  wecC (GEV26_13785): UDP-N-acetyl-D-mannosamine dehydrogenase [K02472; EC 1.1.1.336]
  GEV26_02330: nucleotide sugar dehydrogenase [K13015; EC 1.1.1.136]
  GEV26_13700: N-acetyltransferase [K13018; EC 2.3.1.201]

## Modules complete in this genome
  UDP-GlcNAc biosynthesis, prokaryotes, Fru-6P => UDP-GlcNAc (M00909)
  UDP-MurNAc biosynthesis, Fru-6P => UDP-MurNAc (M00995)
  UDP-Galf biosynthesis, UDP-Glc => UDP-Galf (M01004)
  GDP-Man biosynthesis, Fru-6P => GDP-Man (M01000)
